Organism: Pseudonocardia oroxyli. Proteins placed by automatic annotation (unreviewed entries).

Sub-pathway: CO(2) and NH(3) from urea (urease route)
Step 1 of 1: urease (EC 3.5.1.5). Genes: ureC (SAMN05216377_110182, A0A1G7T2U9), ureA (SAMN05216377_110180, A0A1G7T4A6), ureB (SAMN05216377_110181, A0A1G7T4I7)
  urea + 2 H2O + H(+) = hydrogencarbonate + 2 NH4(+) [RHEA:20557]

Pathway: urea degradation (nitrogen metabolism) in Pseudonocardia oroxyli.
